Organism: Mus musculus (translated from human by orthology)

Regulation collected from pathway and interaction resources:
1. Gsk3b (Glycogen synthase kinase-3 beta) activates (majority of sources) or inhibits [this gene product] [KEGG, NetworKIN, PhosphoSite, REACH, RLIMS-P, SIGNOR, Sparser, iPTMnet, phosphoELM; PMID 15985551, 15985552, 17570479, 22080951, 16055922, 17601773, 19940121, 22355693, 22369944, 23046544, 24529445, 33329753]
2. Mapk1 (Mitogen-activated protein kinase 1) activates (majority of sources) or inhibits [this gene product] [HPRD, HPRD-phos, KEGG, NCI-PID, NetworKIN, PhosphoPoint, PhosphoSite, REACH, SIGNOR, SPIKE, Sparser, Wang, iPTMnet, phosphoELM; PMID 19413330, 8384717, 12213825, 15367685, 16009338, 17570479, 10995751, 12048245, 15878863, 19723873, 21980398, 19443782]
3. Mapk3 (Mitogen-activated protein kinase 3) activates [this gene product] [BEL-Large-Corpus, HPRD, NCI-PID, PhosphoNetworks, PhosphoPoint, PhosphoSite, SIGNOR, SPIKE, Wang, iPTMnet, phosphoELM; PMID 15878863, 12213825, 15367685, 16009338, 8384717, 10995751, 12048245, 15212693, 19327116, 19443782]
4. Hipk2 (Homeodomain-interacting protein kinase 2) acts on [this gene product] [PhosphoSite, iPTMnet; PMID 12213825, 16009338, 16714289, 17540774, 18052938, 18647749, 19723873, 21980398, 23782693]
5. Cdk2 (Cyclin-dependent kinase 2) activates [this gene product] [NetworKIN, REACH, RLIMS-P, SIGNOR, Sparser, iPTMnet; PMID 17570479, 17601773, 20818427, 22369944]
6. Nlk (Serine/threonine-protein kinase NLK) acts on [this gene product] [ACSN, HPRD, PhosphoSite, phosphoELM; PMID 11274345, 14960582, 18855897, 20194509]
7. Nr3c1 (Glucocorticoid receptor) activates [this gene product] [HPRD, Lit-BM-17, SIGNOR; PMID 9817600, 25202013, 11279134, 9428795]
8. Rps6ka1 acts on [this gene product] [HPRD, HPRD-phos, PhosphoNetworks, PhosphoPoint, PhosphoSite, RLIMS-P, Reactome, dbPTM, iPTMnet, phosphoELM; PMID 10635333, 16246908, 11684016, 19413330]
9. Map3k11 (Mitogen-activated protein kinase kinase kinase 11) activates [this gene product] [NCI-PID, Wang; PMID 10995751, 12048245, 15878863]
10. Myc (Myc proto-oncogene protein) activates [this gene product] [BioGRID, CancerCellMap, HPRD, NetPath, SPIKE, Wang; PMID 12873812, 17093053]
11. Smad3 (SMAD family member 3) inhibits [this gene product] [HINT, HPRD, SIGNOR, SPIKE, Wang; PMID 12202226, 12524424]
12. Abl1 (Tyrosine-protein kinase ABL1) activates [this gene product] [PhosphoSite, SIGNOR, iPTMnet; PMID 19563810]
13. Abl2 activates [this gene product] [PhosphoSite, SIGNOR, iPTMnet; PMID 19563810]
14. Camk2a (Calcium/calmodulin-dependent protein kinase type II subunit alpha) activates [this gene product] [HPRD, HPRD-phos, PhosphoPoint, PhosphoSite, SIGNOR, iPTMnet, phosphoELM; PMID 1314426]
15. Camk2b acts on [this gene product] [PhosphoPoint, PhosphoSite; PMID 1314426]
16. Camk2g (Calcium/calmodulin-dependent protein kinase type II subunit gamma) acts on [this gene product] [PhosphoPoint, PhosphoSite; PMID 1314426]
17. Cdk1 (Cyclin-dependent kinase 1) acts on [this gene product] [NetworKIN, iPTMnet; PMID 17570479]
18. Cop1 (E3 ubiquitin-protein ligase COP1) inhibits [this gene product] [SIGNOR; PMID 32795415]
19. Egfr (Epidermal growth factor receptor) acts on [this gene product] [HPRD, PhosphoPoint; PMID 12095417]
20. Gata3 (Trans-acting T-cell-specific transcription factor GATA-3) inhibits [this gene product] [SIGNOR; PMID 15632071]
21. Klhl9 (Kelch-like protein 9) inhibits [this gene product] [SIGNOR; PMID 25303533]
22. Mapk8 acts on [this gene product] [HPRD, NetworKIN, PhosphoSite, phosphoELM; PMID 17570479]
23. Myb activates [this gene product] [HPRD, Wang; PMID 11792321]
24. Prkaca (cAMP-dependent protein kinase catalytic subunit alpha) acts on [this gene product] [HPRD, PhosphoSite, iPTMnet, phosphoELM; PMID 9374525]
25. Rps6ka3 (Ribosomal protein S6 kinase alpha-3) acts on [this gene product] [NetworKIN, Reactome, iPTMnet; PMID 17570479]
26. Rps6ka5 (Ribosomal protein S6 kinase alpha-5) acts on [this gene product] [HPRD, PhosphoPoint; PMID 10635333]
27. Stk40 (Serine/threonine-protein kinase 40) inhibits [this gene product] [SIGNOR; PMID 32795415]
28. Trim28 (Transcription intermediary factor 1-beta) acts on [this gene product] [HPRD, PhosphoPoint; PMID 9742105]
29. Signalling regulators without a cited paper, each activates (majority of sources) or inhibits [this gene product]: Ephb2 [KEGG]
30. Signalling regulators without a cited paper, each activates [this gene product]: Lgals9, Mapk11 [Wang]; Mapk14 [KEGG, Wang]; Traf6 [KEGG]
31. Signalling regulators without a cited paper, each acts on [this gene product]: Mapk15, Mapk4, Mapk6, Mapk7, Mapk9, Prkx [HPRD, PhosphoSite, phosphoELM]; Rps6ka2 [Reactome, iPTMnet]
32. Cebpa (CCAAT/enhancer-binding protein alpha) induces transcription of [this gene product] [ExTRI, GEREDB, NTNU.Curated, PAZAR, DoRothEA confidence D; PMID 10542314, 20659895, 24216764]
33. Creb1 (Cyclic AMP-responsive element-binding protein 1) induces transcription of [this gene product] [ExTRI, NTNU.Curated, RegNetwork, SIGNOR, TRED, DoRothEA confidence D; PMID 14593102, 19805133, 9199295]
34. Egr2 (E3 SUMO-protein ligase EGR2) induces transcription of [this gene product] [ExTRI, NTNU.Curated, SIGNOR; PMID 16054051, 18396140, 23155406]
35. [this gene product] ([this gene product]) induces transcription of [this gene product] [ENCODE-proximal, ExTRI, NTNU.Curated; PMID 10542314, 21982742]
36. Esr1 (Estrogen receptor) induces transcription of [this gene product] [DoRothEA-A, HTRIdb, PAZAR, TRRUST, DoRothEA confidence A; PMID 18414489, 19652226]
37. Myb induces transcription of [this gene product] [ExTRI, NTNU.Curated; PMID 10542314, 15195136]
38. Sox9 (Transcription factor SOX-9) represses transcription of [this gene product] [ExTRI, NTNU.Curated, SIGNOR; PMID 19254573, 21862616]
39. Atf1 (Cyclic AMP-dependent transcription factor ATF-1) induces transcription of [this gene product] [ExTRI, NTNU.Curated; PMID 14593102]
40. Atf2 (Cyclic AMP-dependent transcription factor ATF-2) induces transcription of [this gene product] [ExTRI, NTNU.Curated; PMID 12215258]
41. Atf4 (Cyclic AMP-dependent transcription factor ATF-4) induces transcription of [this gene product] [DoRothEA-A, ExTRI, HTRI, HTRIdb, ReMap, TRRUST, DoRothEA confidence A; PMID 16026328]
42. Atf5 (Cyclic AMP-dependent transcription factor ATF-5) induces transcription of [this gene product] [ExTRI, NTNU.Curated; PMID 24216764]
43. Ddit3 (DDIT3 upstream open reading frame protein) represses transcription of [this gene product] [SIGNOR; PMID 7588595]
44. Ddit3 (DNA damage-inducible transcript 3 protein) represses transcription of [this gene product] [SIGNOR; PMID 7588595]
45. Fos (Protein c-Fos) induces transcription of [this gene product] [ExTRI, HOCOMOCO, NTNU.Curated, PAZAR, DoRothEA confidence C; PMID 8264594]
46. Foxo1 (Forkhead box protein O1) induces transcription of [this gene product] [NTNU.Curated, Pavlidis2021; PMID 19026986]
47. Gata2 (Endothelial transcription factor GATA-2) induces transcription of [this gene product] [ExTRI, NTNU.Curated; PMID 23065276]
48. Gata4 (Transcription factor GATA-4) represses transcription of [this gene product] [ExTRI, NTNU.Curated; PMID 18387357]
49. Jun (Transcription factor Jun) induces transcription of [this gene product] [ExTRI, NTNU.Curated; PMID 12215258]
50. Klf4 (Krueppel-like factor 4) induces transcription of [this gene product] [ExTRI, NTNU.Curated; PMID 18396140]
51. Klf9 induces transcription of [this gene product] [ExTRI, NTNU.Curated; PMID 24220850]
52. Nr3c1 (Glucocorticoid receptor) induces transcription of [this gene product] [SIGNOR; PMID 27777311]
53. Pawr (PRKC apoptosis WT1 regulator protein) represses transcription of [this gene product] [GOA; PMID 25472717]
54. Srebf1 (Sterol regulatory element-binding protein 1) induces transcription of [this gene product] [ExTRI, NTNU.Curated; PMID 12048207]
55. Transcription factors without a cited paper, each regulates transcription of [this gene product]: Egr1 [PAZAR, ReMap, RegNetwork, TRED, DoRothEA confidence A]
56. Phosphorylation at Ser64 by Cdk2 [PhosphoSite]; Cdk1 [PhosphoSite]; Hipk2 [PhosphoSite]
57. Phosphorylation at Tyr66 by Abl1 [SIGNOR; PMID 19563810]; Abl2 [SIGNOR; PMID 19563810]
58. Phosphorylation at Ser176 by Gsk3b [PhosphoSite, REACH, RLIMS-P, Sparser; PMID 16055922]
59. Phosphorylation at Thr179 by Gsk3b [PhosphoSite, SIGNOR; PMID 22369944]
60. Phosphorylation at Ser184 by Gsk3b [PhosphoSite, REACH, RLIMS-P, SIGNOR, Sparser; PMID 16055922, 17601773, 19940121, 22369944, 23046544, 24529445, 33329753]
61. Phosphorylation at Thr188 by Mapk1 [HPRD, KEA, NCI-PID, PhosphoSite, REACH, SIGNOR, Sparser, phosphoELM; PMID 19413330, 8384717, 12213825, 16009338, 17570479, 10995751, 12048245, 15878863, 19723873, 21980398]; Mapk3 [BEL-Large-Corpus, HPRD, KEA, NCI-PID, PhosphoNetworks, PhosphoSite, SIGNOR, phosphoELM; PMID 12213825, 16009338, 8384717, 10995751, 12048245, 15212693, 15878863, 19327116]; Gsk3b [KEA, PhosphoSite, REACH, RLIMS-P, SIGNOR, Sparser; PMID 17570479, 16055922, 19940121, 22355693, 33329753]; Cdk2 [KEA, PhosphoSite, REACH, RLIMS-P, SIGNOR, Sparser; PMID 17570479, 17601773, 20818427, 22369944]; Rps6ka1 [dbPTM; PMID 11684016, 19413330]; Ccna2 [RLIMS-P, SIGNOR; PMID 17601773, 22369944]; Mapk8 [HPRD, KEA, PhosphoSite, phosphoELM; PMID 17570479]; Mapkapk2 [PhosphoSite]; Mapk14 [PhosphoSite]; Hipk2 [PhosphoSite]; Mapk6 [HPRD, PhosphoSite, phosphoELM]; Mapk4 [HPRD, PhosphoSite, phosphoELM]; Mapk7 [HPRD, PhosphoSite, phosphoELM]; Mapk15 [HPRD, PhosphoSite, phosphoELM]; Mapk9 [HPRD, PhosphoSite, phosphoELM]; Nlk [HPRD, PhosphoSite, phosphoELM]
62. Phosphorylation at Thr217 by Rps6ka1 [HPRD, KEA, PhosphoSite, RLIMS-P, phosphoELM; PMID 10635333, 16246908]; Rps6ka1 [PhosphoSite]
63. Phosphorylation at Ser222 by Csnk2a1 [PhosphoSite]
64. Phosphorylation at Ser276 by Camk2a [SIGNOR; PMID 1314426]
65. Binding partners, no direction known: Atf7ip [KEGG]; Azi2 [KEGG]; C7 [KEGG]; Cebpa [BioGRID, HINT, HPRD, Wang; PMID 15751966, 1840554, 20102225]; [this gene product] [HINT, HPRD, InnateDB, NetPath; PMID 11257229, 11679735, 11792321, 12618752, 20102225, 30566668, 33877329, 36343842, 38382670, 12821655, 1741402, 11160296]; Cebpd [HINT, HPRD; PMID 1840554, 20102225]; Cebpg [BioGRID, HINT, HPRD; PMID 12177065, 20102225]; Crebbp [HPRD, Wang; PMID 12857754]; Cxcl10 [KEGG]; Cxcl5 [KEGG]; Ddit3 [BioGRID, HINT, HPRD, InnateDB, MPPI; PMID 1547942, 12706815, 15775988, 20102225, 33961781, 8662954]; Ddit3 [BioGRID, HINT, HPRD, InnateDB, MPPI; PMID 1547942, 12706815, 15775988, 20102225, 33961781, 8662954]; Eef1a1 [Cui2007, Wang]; Egr1 [HPRD, Lit-BM-17; PMID 12947119, 22260630]; Ep300 [HINT, HPRD, Wang; PMID 14630807, 9343424]; Esr1 [BioGRID, HINT, HPRD; PMID 7651415, 9817600]; Hmga1 [HINT, HPRD, InnateDB, SPIKE; PMID 12665574, 22745191]; Hnrnpk [HPRD, SPIKE; PMID 9553145, 16713569]; Homer3 [HPRD, InnateDB, NetPath, SPIKE, Wang; PMID 14645007]; Mif [KEGG]; Mmp9 [KEGG]; Muc5b [KEGG]; Naa25 [KEGG]; Nfkb1 [BioGRID, HPRD, InnateDB, NetPath, SPIKE, Wang; PMID 1518839, 19903813, 11160296]; Osgepl1 [KEGG]; Ptges2 [HPRD, Wang; PMID 15879117]; Rb1 [BioGRID, HINT, HPRD, InnateDB, Lit-BM-17; PMID 11596110, 18628207, 8552662]; Rela [BioGRID, HINT, HPRD; PMID 12707271, 9570146, 30884312]; Runx1 [BioGRID, HPRD; PMID 8622667]; S100a14 [KEGG]
66. Binding partners, no direction known: Smad4 [HINT, HPRD, IntAct, SPIKE, Wang; PMID 12202226, 12524424, 16959612, 17145710]; Smarca2 [BioGRID, HINT, Wang; PMID 17257825, 10619021, 15044620]; Sp1 [BioGRID, HPRD; PMID 12847250]; Spi1 [HPRD, SPIKE; PMID 7594592, 19632992]; Srf [BioGRID, HINT, HPRD, Lit-BM-17; PMID 9032301, 10318842, 11500490]; Sumo1 [InnateDB, IntAct; PMID 18820298]; Tubgcp2 [KEGG]

Target: Cebpb
Identifier: P28033
Protein name: CCAAT/enhancer-binding protein beta